Tyrosine metabolism in Tetragenococcus koreensis NBRC 106072
Subsystem of AGORA2 Tetragenococcus koreensis NBRC 106072, a genome-scale metabolic model of Tetragenococcus koreensis NBRC 106072, version 2.01. It holds 3 reactions and 3 genes.

reaction | equation | compartment | EC | gene rule | PMID
prephenate dehydrogenase | NAD+ + Prephenate → 3-(4-hydroxyphenyl)pyruvate + CO2 + NADH | cytosol | 1.3.1.12 | Tetragenococcus_koreensis_NBRC_106072__.RAST.CDS.948 | -
Tyrosine Transaminase | 2-Oxoglutarate + L-tyrosine ⇌ 3-(4-hydroxyphenyl)pyruvate + L-glutamate | cytosol | 2.6.1.1, 2.6.1.5, 2.6.1.57, 2.6.1.9 | Tetragenococcus_koreensis_NBRC_106072__.RAST.CDS.868 or Tetragenococcus_koreensis_NBRC_106072__.RAST.CDS.379 | -
PrephenateNADP+ oxidoreductase(decarboxylating) | NADP+ + Prephenate → 3-(4-hydroxyphenyl)pyruvate + CO2 + NADPH | cytosol | 1.3.1.13 | Tetragenococcus_koreensis_NBRC_106072__.RAST.CDS.948 | -

Genes: Tetragenococcus_koreensis_NBRC_106072__.RAST.CDS.948, Tetragenococcus_koreensis_NBRC_106072__.RAST.CDS.868, Tetragenococcus_koreensis_NBRC_106072__.RAST.CDS.379